Glycine biosynthesis in Aliiroseovarius crassostreae

Class: Amino-acid biosynthesis. Proteins placed by automatic annotation (unreviewed entries).

Sub-pathway: glycine from L-serine
Step 1 of 1: glycine hydroxymethyltransferase (EC 2.1.2.1). Genes: glyA (AKJ29_18020, A0A0P7I5F8)
  (6R)-5,10-methylene-5,6,7,8-tetrahydrofolate + glycine + H2O = (6S)-5,6,7,8-tetrahydrofolate + L-serine [RHEA:15481]
